Cysteine and methionine metabolism - Rivularia sp. PCC 7116
KEGG pathway riv00270
Organism: Rivularia sp. PCC 7116 (Prokaryotes > Bacteria > Cyanobacteriota > Rivularia)
Projected from a reference pathway through KEGG orthologs, so not all of it need apply to this organism.
Class: Metabolism > Amino acid metabolism

[Cysteine biosynthesis, serine => cysteine (module M00021, complete in this genome)]
(1) L-Serine <=> O-Acetyl-L-serine. L-Serine + Acetyl-CoA <=> O-Acetyl-L-serine + CoA (R00586, EC 2.3.1.30). Catalysed by serine O-acetyltransferase: Riv7116_1231, Riv7116_2938, Riv7116_3492, Riv7116_3842, Riv7116_6367.
(2) O-Acetyl-L-serine + Hydrogen sulfide => L-Cysteine. O-Acetyl-L-serine + Hydrogen sulfide <=> L-Cysteine + Acetate (R00897, EC 2.5.1.47). Catalysed by cysteine synthase: Riv7116_4646, Riv7116_5667, Riv7116_6537.

[Methionine salvage pathway (module M00034, partly present)]
(1) L-Methionine => S-Adenosyl-L-methionine. Orthophosphate + Diphosphate + S-Adenosyl-L-methionine <=> ATP + L-Methionine + H2O (R00177, EC 2.5.1.6). Catalysed by S-adenosylmethionine synthetase: Riv7116_2829.
(2) S-Adenosyl-L-methionine => S-Adenosylmethioninamine. S-Adenosyl-L-methionine + H+ <=> S-Adenosylmethioninamine + CO2 (R00178, EC 4.1.1.50). Catalysed by S-adenosylmethionine decarboxylase: Riv7116_3315.
(3) S-Adenosylmethioninamine => 5'-Methylthioadenosine. S-Adenosylmethioninamine + Putrescine <=> 5'-Methylthioadenosine + Spermidine (R01920, EC 2.5.1.16). Catalysed by spermidine synthase: Riv7116_2859, Riv7116_5562.
(4) 5'-Methylthioadenosine => 5-Methylthio-D-ribose. Reaction R01401. No gene is listed for this step.
(5) 5-Methylthio-D-ribose => S-Methyl-5-thio-D-ribose 1-phosphate. Reaction R04143. No gene is listed for this step.
Alternative to steps 4-5: 5'-Methylthioadenosine => S-Methyl-5-thio-D-ribose 1-phosphate. 5'-Methylthioadenosine + Orthophosphate <=> Adenine + S-Methyl-5-thio-D-ribose 1-phosphate (R01402, EC 2.4.2.28). Catalysed by 5'-methylthioadenosine phosphorylase: Riv7116_0983; purine-nucleoside/S-methyl-5'-thioadenosine phosphorylase / adenosine deaminase: Riv7116_1154.
(6) S-Methyl-5-thio-D-ribose 1-phosphate <=> S-Methyl-5-thio-D-ribulose 1-phosphate (R04420, EC 5.3.1.23). Catalysed by methylthioribose-1-phosphate isomerase: Riv7116_6845.
(7) S-Methyl-5-thio-D-ribulose 1-phosphate => 2,3-Diketo-5-methylthiopentyl-1-phosphate. S-Methyl-5-thio-D-ribulose 1-phosphate <=> 2,3-Diketo-5-methylthiopentyl-1-phosphate + H2O (R07392, EC 4.2.1.109). Catalysed by methylthioribulose-1-phosphate dehydratase: Riv7116_5107.
(8) 2,3-Diketo-5-methylthiopentyl-1-phosphate <=> 2-Hydroxy-3-keto-5-methylthiopentenyl-1-phosphate (R07393, EC 5.3.2.5). Catalysed by 2,3-diketo-5-methylthiopentyl-1-phosphate enolase: Riv7116_5245.
(9) 2-Hydroxy-3-keto-5-methylthiopentenyl-1-phosphate => 1,2-Dihydroxy-5-(methylthio)pent-1-en-3-one. 2-Hydroxy-3-keto-5-methylthiopentenyl-1-phosphate + H2O <=> 1,2-Dihydroxy-5-(methylthio)pent-1-en-3-one + Orthophosphate (R07394, EC 3.1.3.87). Catalysed by 2-hydroxy-3-keto-5-methylthiopentenyl-1-phosphate phosphatase: Riv7116_5108.
(10) 1,2-Dihydroxy-5-(methylthio)pent-1-en-3-one => 4-Methylthio-2-oxobutanoic acid. 1,2-Dihydroxy-5-(methylthio)pent-1-en-3-one + Oxygen <=> 4-Methylthio-2-oxobutanoic acid + Formate (R07364, EC 1.13.11.54). Catalysed by 1,2-dihydroxy-3-keto-5-methylthiopentene dioxygenase: Riv7116_5109.
(11) 4-Methylthio-2-oxobutanoic acid => L-Methionine. Reaction R07396 or R12507. No gene is listed for this step.

[Methionine biosynthesis, aspartate => homoserine => methionine (module M00017, partly present)]
(1) L-Aspartate => 4-Phospho-L-aspartate. ATP + L-Aspartate <=> ADP + 4-Phospho-L-aspartate (R00480, EC 2.7.2.4). Catalysed by aspartate kinase: Riv7116_2724.
(2) 4-Phospho-L-aspartate => L-Aspartate 4-semialdehyde. L-Aspartate 4-semialdehyde + Orthophosphate + NADP+ <=> 4-Phospho-L-aspartate + NADPH + H+ (R02291, EC 1.2.1.11). Catalysed by aspartate-semialdehyde dehydrogenase: Riv7116_0639.
(3) L-Aspartate 4-semialdehyde <=> L-Homoserine. L-Homoserine + NAD+ <=> L-Aspartate 4-semialdehyde + NADH + H+ (R01773, EC 1.1.1.3). Catalysed by homoserine dehydrogenase: Riv7116_2832. Alternatively: L-Homoserine + NADP+ <=> L-Aspartate 4-semialdehyde + NADPH + H+ (R01775, EC 1.1.1.3). Catalysed by homoserine dehydrogenase: Riv7116_2832.
(4) L-Homoserine <=> O-Succinyl-L-homoserine. Reaction R01777. No gene is listed for this step.
(5) O-Succinyl-L-homoserine => L-Cystathionine. Reaction R03260. No gene is listed for this step.
(6) From the product of step 3: L-Homoserine => O-Phospho-L-homoserine. ATP + L-Homoserine <=> ADP + O-Phospho-L-homoserine (R01771, EC 2.7.1.39). Catalysed by homoserine kinase: Riv7116_2605.
(7) O-Phospho-L-homoserine => L-Cystathionine. Reaction R13363. No gene is listed for this step.
(8) L-Cystathionine => L-Homocysteine. Reaction R01286. No gene is listed for this step.
(9) L-Homocysteine => L-Methionine. 5-Methyltetrahydrofolate + L-Homocysteine <=> Tetrahydrofolate + L-Methionine (R00946, EC 2.1.1.13). Catalysed by 5-methyltetrahydrofolate--homocysteine methyltransferase: Riv7116_1571.

[Methionine degradation (module M00035, partly present)]
(1) L-Methionine => S-Adenosyl-L-methionine. Reaction R00177 (Riv7116_2829), as in step 1 of module M00034.
(2) S-Adenosyl-L-methionine => S-Adenosyl-L-homocysteine. S-Adenosyl-L-methionine + DNA cytosine <=> S-Adenosyl-L-homocysteine + 5-Methylcytosine in DNA (R04858, EC 2.1.1.37). Catalysed by DNA (cytosine-5)-methyltransferase 1: Riv7116_1819, Riv7116_2296, Riv7116_3095, Riv7116_5615, Riv7116_5833.
(3) S-Adenosyl-L-homocysteine => L-Homocysteine. S-Adenosyl-L-homocysteine + H2O <=> Adenosine + L-Homocysteine (R00192, EC 3.13.2.1). Catalysed by adenosylhomocysteinase: Riv7116_2535.
(4) L-Serine + L-Homocysteine => L-Cystathionine. Reaction R01290. No gene is listed for this step.

[Further reactions]
1,2-Dihydroxy-5-(methylthio)pent-1-en-3-one => 3-(Methylthio)propanoate. 1,2-Dihydroxy-5-(methylthio)pent-1-en-3-one + Oxygen <=> 3-(Methylthio)propanoate + Formate + CO (R07363, EC 1.13.11.53). Catalysed by 1,2-dihydroxy-3-keto-5-methylthiopentene dioxygenase: Riv7116_5109.
L-Aspartate 4-semialdehyde => L-Homocysteine. Hydrogen sulfide + L-Aspartate 4-semialdehyde + 2 Reduced ferredoxin + 2 H+ <=> L-Homocysteine + H2O + 2 Oxidized ferredoxin (R12505, EC 2.8.1.16). Catalysed by L-aspartate semialdehyde sulfurtransferase: Riv7116_1289; L-aspartate semialdehyde sulfurtransferase ferredoxin: Riv7116_2291.
2-Oxobutanoate <=> (S)-2-Aminobutanoate. (S)-2-Aminobutanoate + 2-Oxoglutarate <=> 2-Oxobutanoate + L-Glutamate (R10991, EC 2.6.1.42). Catalysed by branched-chain amino acid aminotransferase: Riv7116_0201.
3-Sulfino-L-alanine => 3-Sulfinylpyruvate. 3-Sulfino-L-alanine + 2-Oxoglutarate <=> 3-Sulfinylpyruvate + L-Glutamate (R02619, EC 2.6.1.1). Catalysed by aspartate aminotransferase: Riv7116_4393.
Mercaptopyruvate => Pyruvate. Mercaptopyruvate + Thioredoxin <=> Hydrogen sulfide + Pyruvate + Thioredoxin disulfide (R03105, EC 2.8.1.2). Catalysed by thiosulfate/3-mercaptopyruvate sulfurtransferase: Riv7116_0531, Riv7116_3128.
L-Cysteine <=> Mercaptopyruvate. L-Cysteine + 2-Oxoglutarate <=> Mercaptopyruvate + Glutamate (R00896, EC 2.6.1.1). Catalysed by aspartate aminotransferase: Riv7116_4393.
L-Cysteate <=> 3-Sulfopyruvate. L-Cysteate + 2-Oxoglutarate <=> 3-Sulfopyruvate + L-Glutamate (R02433, EC 2.6.1.1). Catalysed by aspartate aminotransferase: Riv7116_4393.
O-Phospho-L-serine <=> 3-Phosphonooxypyruvate. O-Phospho-L-serine + 2-Oxoglutarate <=> 3-Phosphonooxypyruvate + L-Glutamate (R04173, EC 2.6.1.52). Catalysed by phosphoserine aminotransferase: Riv7116_3746.
3-Phosphonooxypyruvate <=> 3-Phospho-D-glycerate. 3-Phospho-D-glycerate + NAD+ <=> 3-Phosphonooxypyruvate + NADH + H+ (R01513, EC 1.1.1.95). Catalysed by D-3-phosphoglycerate dehydrogenase / 2-oxoglutarate reductase: Riv7116_3471.
O-Phospho-L-serine => L-Cysteine. O-Phospho-L-serine + Hydrogen sulfide <=> L-Cysteine + Orthophosphate (R07274, EC 2.5.1.47). Catalysed by cysteine synthase: Riv7116_4646, Riv7116_5667, Riv7116_6537.

[Modules complete in this genome]
Cysteine biosynthesis, serine => cysteine (M00021)
